Organism: Anacardium occidentale
Source: CashewCyc enzyme list, placed on PMN pathways by enzyme name (computationally predicted pathway/genome database)

Reaction steps:
1. H+ + H2O + cytidine => uridine + ammonium (EC 3.5.4.5)
   enzyme: cytidine deaminase, encoded by Anaoc.1142s0001, Anaoc.0019s0561, Anaoc.0013s0738
2. uridine + H2O => D-ribofuranose + uracil (EC 3.2.2.3)
   enzyme: uridine nucleosidase, encoded by Anaoc.0001s0744, Anaoc.0718s0009

Genes (5): Anaoc.1142s0001, Anaoc.0019s0561, Anaoc.0013s0738, Anaoc.0001s0744, Anaoc.0718s0009

Pathway name: pyrimidine ribonucleosides salvage II

Identifier: PWY-6556
Pathway class: Pyrimidine Nucleotide Salvage; Pyrimidine Ribonucleoside Degradation
Part of: superpathway of pyrimidine ribonucleosides salvage
Evidence in the reference record: experimental

Summary (from the reference record of this pathway):
In plants, the pyrimidine nucleoside cytidine is first deaminated by cytidine deaminase to uridine [PMID 10024464, 10469156]. Uridine, also a pyrimidine nucleoside, is hydrolyzed by uridine nucleosidase to free the pyrimidine base uracil by removal of the sugar ribose group [PMID 19293370]. Both uracil and uridine can be scavenged to pyrimidine nucleotide via a salvage pathway. Alternatively, uracil can be further degraded to beta-alanine by releasing NH3 and CO2 in a three step reductive pathway (uracil degradation II (reductive)). Beta-alanine is a precursor of pentothenate and coenzyme A. In contrast, in E. coli and mammals, uridine is converted by uridine phosphorylase to the free uracil base and a phosphorylated ribose (pyrimidine ribonucleosides degradation I).
